EMBL GEMs Salinisphaera hydrothermalis C41B8: Pyruvate metabolism
Organism: Salinisphaera hydrothermalis C41B8
9 reactions and 13 genes.
The model file names no subsystems; reactions are grouped by the subsystem or pathway that their identifiers have in BiGG, VMH, KEGG or MetaCyc, so a group may be only a fragment of its pathway.

1. Acetate kinase, EC 2.7.2.15
   Acetate + ATP <=> Acetyl phosphate + ADP  (cytosol)
   Genes: WP_037340307.1

2. Phosphotransacetylase, EC 2.3.1.8
   Acetyl-CoA + Phosphate <=> Acetyl phosphate + CoA  (cytosol)
   Genes: WP_084189116.1

3. Acetyl-CoA synthetase, EC 6.2.1.1
   Acetate + ATP + CoA => Acetyl-CoA + AMP + Diphosphate  (cytosol)
   Genes: WP_037337272.1 or WP_037337582.1

4. Aldose reductase (acetol)
   Acetol + H+ + NADPH => (S)-Propane-1,2-diol + NADP+  (cytosol)

5. D-Lactaldehyde NAD+ oxidoreductase (glutathione-formylating)
   Reduced glutathione + D-Lactaldehyde + NAD+ <=> H+ + (R)-S-Lactoylglutathione + NADH  (cytosol)
   Genes: WP_037332985.1 or WP_037336421.1

6. Pyruvate flavodoxin oxidoreductase, EC 1.2.7.-, 1.2.7.1
   CoA + H+ + Pyruvate + Flavodoxin (oxidized) - obsolete => Acetyl-CoA + CO2 + Flavodoxin (reduced) - obsolete  (cytosol)
   Genes: (WP_037337472.1 and WP_084188370.1) or (WP_037337472.1 and WP_084188745.1)

7. Pyruvate decarboxylase, EC 4.1.1.1
   H+ + Pyruvate => Acetaldehyde + CO2  (cytosol)
   Genes: WP_037333146.1

8. Alcohol dehydrogenase  reverse rxn  acetaldehyde   ethanol, EC 1.1.1.71
   Acetaldehyde + H+ + NADH => Ethanol + NAD+  (cytosol)
   Genes: WP_037341905.1 or WP_051883651.1

9. Alcohol dehydrogenase (ethanol), EC 1.1.1.71
   Ethanol + NAD+ <=> Acetaldehyde + H+ + NADH  (cytosol)
   Genes: WP_037333872.1 or WP_037336421.1 or WP_037341905.1 or WP_051883651.1